EMBL GEMs Andreprevotia chitinilytica DSM 18519: Lysine biosynthesis
Organism: Andreprevotia chitinilytica DSM 18519
3 reactions and 2 genes.
The model file names no subsystems; reactions are grouped by the subsystem or pathway that their identifiers have in BiGG, VMH, KEGG or MetaCyc, so a group may be only a fragment of its pathway.

1. L-2,3,4,5-tetrahydrodipicolinate N2-acetyltransferase (THPAT), EC 2.3.1.89
   Acetyl-CoA + H2O + 2,3,4,5-Tetrahydrodipicolinate => Coenzyme A + N-Acetyl-L-2-amino-6-oxopimelate  (cytosol)
   Genes: WP_035059525.1

2. E N-acetyl-L,L-diaminopimelate aminotransferase (ADAPAT), EC 2.6.1.-
   L-Glutamate + N-Acetyl-L-2-amino-6-oxopimelate <=> 2-Oxoglutarate + N6-Acetyl-LL-2,6-diaminoheptanedioate  (cytosol)
   Genes: WP_051711605.1

3. N-acetyl-L,L-diaminopimelate deacetylase (DAPDA), EC 3.5.1.47
   H2O + N6-Acetyl-LL-2,6-diaminoheptanedioate <=> LL-2,6-Diaminoheptanedioate + Acetate  (cytosol)

Genes: WP_051711605.1, WP_035059525.1